Lipoate biosynthesis in Simiduia agarivorans SA1 DSM 21679

Genome GCF_000305785.2 (Gammaproteobacteria); 2 of 3 orthologous groups present.

- LipA, Lipoate synthase (COG0320; EC 2.8.1.8): M5M_RS07005 (WP_015046783.1, 333 aa)
  [[Fe-S] cluster scaffold protein carrying a second [4Fe-4S](2+) cluster] + N(6)-octanoyl-L-lysyl-[protein] + 2 oxidized [2Fe-2S]-[ferredoxin] + 2 S-adenosyl-L-methionine + 4 H(+) = [[Fe-S] cluster scaffold protein] + N(6)-[(R)-dihydrolipoyl]-L-lysyl-[protein] + 4 Fe(3+) + 2 hydrogen sulfide + 2 5'-deoxyadenosine + 2 L-methionine + 2 reduced [2Fe-2S]-[ferredoxin]
- LipB, Lipoate-protein ligase B (COG0321; EC 2.3.1.181): M5M_RS07010 (WP_015046784.1, 230 aa)
  octanoyl-[ACP] + L-lysyl-[protein] = N(6)-octanoyl-L-lysyl-[protein] + holo-[ACP] + H(+)
Not found in this genome: LplA (COG0095)
